Organism: Homo sapiens

Components:
MRPL12 (Large ribosomal subunit protein bL12m, UniProt P52815)
MTFMT (Methionyl-tRNA formyltransferase, mitochondrial, UniProt Q96DP5)

hu.MAP: huMAP3_14450.1
Evidence: machine learning method evidence used in automatic assertion (ECO:0008004)

Complex: Predicted complex MRPL12-MTFMT
Complex Portal accession: CPX-15871